Organism: Zoysia japonica ssp. nagirizaki
Source: MapMan bin assignment (PLAZA 5.0)

Genes assigned to this bin (2):
- Zjn_sc00078.1.g03560.1.am.mk
- Zjn_sc00080.1.g01350.1.es.mkhc

MapMan bin: Chromatin organisation > DNA methylation > RNA-directed DNA methylation (RdDM) pathway > methyl-DNA-binding factor (SUVH2/9)
Identifier: 12.5.1.1
Parent bin: Chromatin organisation > DNA methylation > RNA-directed DNA methylation (RdDM) pathway
